L-threonine degradation via oxydo-reductase pathway in Prevotella micans F0438

Class: Amino-acid degradation. Proteins placed by automatic annotation (unreviewed entries).

Sub-pathway: glycine from L-threonine
Step 2 of 2: glycine C-acetyltransferase (EC 2.3.1.29). Genes: kbl (HMPREF9140_00189, H1PZV1)
  glycine + acetyl-CoA = (2S)-2-amino-3-oxobutanoate + CoA [RHEA:20736]
